MapMan bin: Coenzyme metabolism > prenylquinone biosynthesis > ubiquinone biosynthesis > accessory protein activities > accessory protein (COQ9)
Species: Lotus japonicus
Database: MapMan bin assignment (MapMan store resource 543)
Identifier: 7.8.3.5.3
Parent bin: Coenzyme metabolism > prenylquinone biosynthesis > ubiquinone biosynthesis > accessory protein activities

Genes assigned to this bin (1):
- lotjagi4g1v0323000
